One subsystem of AGORA2 Staphylococcus lugdunensis ACS 027 V Sch2, a genome-scale metabolic model of Staphylococcus lugdunensis ACS 027 V Sch2, version 2.01: 18 reactions and 3 genes.

1. Hydrolysis of L-alanyl-L-aspartate, EC 3.4.11.23
   L-alanyl-L-aspartate + H2O <-> L-alanine + L-aspartate  (cytosol)
   Genes: HMPREF9308_RS00425 or HMPREF9308_RS04720 or HMPREF9308_RS02100

2. Hydrolysis of L-alanyl-L-glutamine, EC 3.4.11.23
   L-alanyl-L-glutamine + H2O <-> L-alanine + L-glutamine  (cytosol)
   Genes: HMPREF9308_RS00425 or HMPREF9308_RS04720 or HMPREF9308_RS02100

3. Hydrolysis of L-alanyl-L-glutamate, EC 3.4.11.23
   L-alanyl-L-glutamate + H2O <-> L-alanine + L-glutamate  (cytosol)
   Genes: HMPREF9308_RS00425 or HMPREF9308_RS04720 or HMPREF9308_RS02100

4. Hydrolysis of L-alanylglycine, EC 3.4.11.23
   L-alanylglycine + H2O <-> L-alanine + Glycine  (cytosol)
   Genes: HMPREF9308_RS00425 or HMPREF9308_RS04720 or HMPREF9308_RS02100

5. Hydrolysis of L-alanyl-L-histidine, EC 3.4.11.23
   L-alanyl-L-histidine + H2O <-> L-alanine + L-histidine  (cytosol)
   Genes: HMPREF9308_RS00425 or HMPREF9308_RS04720 or HMPREF9308_RS02100

6. Hydrolysis of L-alanyl-L-leucine, EC 3.4.11.23
   L-alanyl-L-leucine + H2O <-> L-alanine + L-leucine  (cytosol)
   Genes: HMPREF9308_RS00425 or HMPREF9308_RS04720 or HMPREF9308_RS02100

7. Hydrolysis of L-alanyl-L-threonine, EC 3.4.11.23
   L-alanyl-L-threonine + H2O <-> L-alanine + L-threonine  (cytosol)
   Genes: HMPREF9308_RS00425 or HMPREF9308_RS04720 or HMPREF9308_RS02100

8. Hydrolysis of L-methionyl-L-alanine, EC 3.4.11.23
   H2O + L-methionyl-L-alanine <-> L-alanine + L-methionine  (cytosol)
   Genes: HMPREF9308_RS00425 or HMPREF9308_RS04720 or HMPREF9308_RS02100

9. Hydrolysis of Glycyl-L-methionine, EC 3.4.11.23
   Glycyl-L-methionine + H2O <-> Glycine + L-methionine  (cytosol)
   Genes: HMPREF9308_RS00425 or HMPREF9308_RS04720 or HMPREF9308_RS02100

10. Hydrolysis of Glycyl-L-asparagine, EC 3.4.11.23
   Glycyl-L-asparagine + H2O <-> L-asparagine + Glycine  (cytosol)
   Genes: HMPREF9308_RS00425 or HMPREF9308_RS04720 or HMPREF9308_RS02100

11. Hydrolysis of Glycyl-L-aspartate, EC 3.4.11.23
   Glycyl-L-aspartate + H2O <-> L-aspartate + Glycine  (cytosol)
   Genes: HMPREF9308_RS00425 or HMPREF9308_RS04720 or HMPREF9308_RS02100

12. Hydrolysis of Glycyl-L-glutamine, EC 3.4.11.23
   Glycyl-L-glutamine + H2O <-> L-glutamine + Glycine  (cytosol)
   Genes: HMPREF9308_RS00425 or HMPREF9308_RS04720 or HMPREF9308_RS02100

13. Hydrolysis of Glycyl-L-glutamate, EC 3.4.11.23
   Glycyl-L-glutamate + H2O <-> L-glutamate + Glycine  (cytosol)
   Genes: HMPREF9308_RS00425 or HMPREF9308_RS04720 or HMPREF9308_RS02100

14. Hydrolysis of Glycylleucine, EC 3.4.11.2
   Glycylleucine + H2O <-> Glycine + L-leucine  (cytosol)
   Genes: HMPREF9308_RS00425 or HMPREF9308_RS04720 or HMPREF9308_RS02100

15. Hydrolysis of Glycylphenylalanine, EC 3.4.11.2
   Glycylphenylalanine + H2O <-> Glycine + L-phenylalanine  (cytosol)
   Genes: HMPREF9308_RS00425 or HMPREF9308_RS04720 or HMPREF9308_RS02100

16. Hydrolysis of Prolylglycine, EC 3.4.13.18
   Glycylproline + H2O <-> Glycine + L-proline  (cytosol)
   Genes: HMPREF9308_RS00425 or HMPREF9308_RS04720 or HMPREF9308_RS02100

17. Hydrolysis of Glycyl-L-tyrosine, EC 3.4.11.23
   Glycyl-L-tyrosine + H2O <-> Glycine + L-tyrosine  (cytosol)
   Genes: HMPREF9308_RS00425 or HMPREF9308_RS04720 or HMPREF9308_RS02100

18. Gly-Cys aminopeptidase
   Gly-Cys + H2O -> L-cysteine + Glycine  (cytosol)
   Genes: HMPREF9308_RS00425 or HMPREF9308_RS04720 or HMPREF9308_RS02100

Genes: HMPREF9308_RS00425, HMPREF9308_RS04720, HMPREF9308_RS02100

Subsystem: Peptide metabolism